Penicillin and cephalosporin biosynthesis - Gloeobacter morelensis
KEGG pathway gml00311
Organism: Gloeobacter morelensis (Prokaryotes > Bacteria > Cyanobacteriota > Gloeobacter)
Derived from the reference map by orthology, which does not show that the pathway is active here.
Class: Metabolism > Biosynthesis of other secondary metabolites

Reactions:
* Cephalosporin C => (7R)-7-(5-Carboxy-5-oxopentanoyl)aminocephalosporinate. Cephalosporin C + H2O + Oxygen <=> (7R)-7-(5-Carboxy-5-oxopentanoyl)aminocephalosporinate + Ammonia + Hydrogen peroxide (R07400, EC 1.4.3.3). Catalysed by D-amino-acid oxidase: ISF26_10200.
* Penicillin => 6-Aminopenicillanate. Penicillin + H2O <=> Carboxylate + 6-Aminopenicillanate (R02170, EC 3.5.1.11). Catalysed by penicillin G amidase: ISF26_00625.
* Penicillin => Penicilloic acid. Penicillin + H2O <=> Penicilloic acid (R06363, EC 3.5.2.6). Catalysed by beta-lactamase class A: ISF26_09440.

Other genes on the map:
* bla (ISF26_23105): class
